Sphingolipid catabolism

Organism: Dictyostelium discoideum
Source: Reactome R-DDI-9845614; GO: sphingolipid catabolic process (GO:0030149)

Inferred computationally, by protein orthology, from the curated human pathway; names of forms and residue numbers follow that pathway's proteins.

References, PMID: 20919643

Parent pathway: Sphingolipid metabolism

Steps, following the curated links (steps without a link are placed after those that make their inputs):

Step 1: PXLP-SGPL1 cleaves sphingoid-1-phosphates
S1P,SPAP → HXAL,HD2NAL + PETA
Compartment: cytosol
Enzyme or catalyst: sglA {N6-pyridoxal phosphate-L-lysine at 353} [endoplasmic reticulum membrane], sphinganine-1-phosphate aldolase activity (EC 4.1.2.27)
Where:
  S1P,SPAP = any of C18-S1P, SPAP
  C18-S1P = sphingosine 1-phosphate(1-)
  SPAP = sphinganine 1-phosphate(1-)
  HXAL,HD2NAL = any of HXAL, HD2NAL
  HXAL = hexadecanal
  HD2NAL = trans-hexadec-2-enal
  PETA = O-phosphoethanolamine
References, PMID: 18558101, 11018465, 30635364, 30090628
Follows, from another pathway: SPHK1 phosphorylates sphingoid (in Sphingolipid de novo biosynthesis); SPHK2 phosphorylates sphingoid (in Sphingolipid de novo biosynthesis)
Next: step 4, step 2, step 3

Step 2: ALDH3B2 oxidises HXAL to PALM
H2O [cytosol] + NAD [cytosol] + HXAL [lipid droplet] → NADH [cytosol] + PALM [lipid droplet] + H+ [cytosol]
Enzyme or catalyst: ALDH3B2 (comG) [lipid droplet], aldehyde dehydrogenase [NAD(P)+] activity (EC 1.2.1.5)
Where:
  PALM = hexadecanoate
  ALDH3B2 (comG): with S-geranylgeranyl-L-cysteine at 382
References, PMID: 25286108, 23721920

Step 3: ALDH3B1 oxidises HXAL to PALM
H2O + NAD + HXAL → NADH + PALM + H+
Compartment: cytosol
Enzyme or catalyst: ALDH3B1 (comG) {S-palmitoyl-L-cysteine at 463, S-geranylgeranyl-L-cysteine at 465} [plasma membrane], aldehyde dehydrogenase [NAD(P)+] activity (EC 1.2.1.5)
References, PMID: 20699116, 17382292, 23721920

Step 4: ALDH3A2-1 oxidises HD2NAL to PALM
H2O + NAD + HD2NAL → NADH + PALM + H+
Compartment: cytosol
Enzyme or catalyst: ALDH3A2-1 dimer [endoplasmic reticulum membrane], aldehyde dehydrogenase (NAD+) activity (EC 1.2.1.3)
Where:
  ALDH3A2-1 dimer = complex of 2 ALDH3A2-1 (comG)
References, PMID: 8528251, 22633490, 9829906, 19965611, 9133646, 11306053, 17510064

Step 5: PLPP1,2,3 dephosphorylate cytosolic sphingosine-1-phosphate
H2O [cytosol] + C18-S1P [cytosol] → sphingosine [cytoplasm] + Pi [cytosol]
Enzyme or catalyst: LPP [plasma membrane], sphingosine-1-phosphate phosphatase activity
Where:
  LPP = any of Homologues of PLPP1, Homologues of PLPP2, Homologues of PLPP3
  Homologues of PLPP1 = any of PLPP1 (DDB_G0284367), PLPP1 (DDB_G0271516), PLPP1 (DDB_G0275547)
  Homologues of PLPP2 = any of PLPP2 (DDB_G0284367), PLPP2 (DDB_G0271516), PLPP2 (DDB_G0275547)
  Homologues of PLPP3 = any of PLPP3 (DDB_G0284367), PLPP3 (DDB_G0271516), PLPP3 (DDB_G0275547)
References, PMID: 32887262, 9705349, 25814022
Follows, from another pathway: SPHK1 phosphorylates sphingoid (in Sphingolipid de novo biosynthesis); SPHK2 phosphorylates sphingoid (in Sphingolipid de novo biosynthesis)
Leads on, in another pathway, to: SPHK1 phosphorylates sphingoid (in Sphingolipid de novo biosynthesis); SPHK2 phosphorylates sphingoid (in Sphingolipid de novo biosynthesis)

Step 6: PLPP1 dephosphorylates extracellular sphingosine-1-phosphate
H2O [extracellular region] + C18-S1P [extracellular region] → sphingosine [cytoplasm] + Pi [extracellular region]
Enzyme or catalyst: Homologues of PLPP1 [plasma membrane], sphingosine-1-phosphate phosphatase activity
References, PMID: 9705349, 25814022, 17379599
Follows, from another pathway: SPNS2,MFSD2B transport S1P from cytosol to extracellular region (in Sphingolipid de novo biosynthesis); ABCC1,ABCG2 transport C18-S1P to extracellular region (in Sphingolipid de novo biosynthesis)

Step 7: SGPP1,2 dephosphorylate sphingoid-1-phosphates
H2O [cytosol] + S1P [cytoplasm] → SPG [cytosol] + Pi [cytosol]
Enzyme or catalyst: sppA [endoplasmic reticulum membrane], sphingosine-1-phosphate phosphatase activity
Where:
  S1P = sphingoid 1-phosphate(1-)
  SPG = sphingoid base(1+)
References, PMID: 16782891, 12411432, 12815058
Follows, from another pathway: SPHK1 phosphorylates sphingoid (in Sphingolipid de novo biosynthesis); SPHK2 phosphorylates sphingoid (in Sphingolipid de novo biosynthesis)

Step 8: ACER3 hydrolyzes phytoceramide
phytoceramide-C16 [endoplasmic reticulum membrane] + H2O [cytosol] → phytosphingosine [cytosol] + RCOO- [cytosol]
Enzyme or catalyst: ACER3:Ca2+:Zn2+ [endoplasmic reticulum membrane], N-acylsphingosine amidohydrolase activity (EC 3.5.1.23)
Where:
  phytoceramide-C16 = N-acylphytosphingosine
  RCOO- = fatty acid anion
  ACER3:Ca2+:Zn2+ = complex of dcd3A, Zn2+, Ca2+
References, PMID: 11356846, 26286360, 30575723, 20068046, 32498325, 31817238, 18619555
Follows, from another pathway: DEGS2 oxygenates dihydroceramide (in Sphingolipid de novo biosynthesis)

Genes (7): DDB_G0271516, DDB_G0275547, DDB_G0284367, comG, dcd3A, sglA, sppA